Pathway: Glycerophospholipid metabolism - Neisseria arctica
KEGG pathway naw00564
Organism: Neisseria arctica (Prokaryotes > Bacteria > Betaproteobacteria > Neisseria)
The steps and any description are KEGG's general ones. This genome's genes are matched to them by orthology.
Class: Metabolism > Lipid metabolism

[Phosphatidylethanolamine (PE) biosynthesis, PA => PS => PE (module M00093, complete in this genome)]
(1) Phosphatidate => CDP-diacylglycerol. CTP + Phosphatidate <=> Diphosphate + CDP-diacylglycerol (R01799, EC 2.7.7.41). Catalysed by phosphatidate cytidylyltransferase: LVJ86_10485.
(2) CDP-diacylglycerol => Phosphatidylserine. CDP-diacylglycerol + L-Serine <=> CMP + Phosphatidylserine (R01800, EC 2.7.8.8). Catalysed by CDP-diacylglycerol---serine O-phosphatidyltransferase: pssA (LVJ86_09210).
(3) Phosphatidylserine => Phosphatidylethanolamine. Phosphatidylserine <=> Phosphatidylethanolamine + CO2 (R02055, EC 4.1.1.65). Catalysed by phosphatidylserine decarboxylase: LVJ86_08045.

[Further reactions]
* 1,2-Diacyl-sn-glycerol => Phosphatidate. ATP + 1,2-Diacyl-sn-glycerol <=> ADP + Phosphatidate (R02240, EC 2.7.1.107). Catalysed by diacylglycerol kinase (ATP): LVJ86_04965.
* Phosphatidylcholine => 1-Acyl-sn-glycero-3-phosphocholine. Phosphatidylcholine + H2O <=> 1-Acyl-sn-glycero-3-phosphocholine + Fatty acid (R01315, EC 3.1.1.4). Catalysed by phospholipase A1/A2: LVJ86_06990.
* Phosphatidylcholine => 2-Acyl-sn-glycero-3-phosphocholine. Phosphatidylcholine + H2O <=> 2-Acyl-sn-glycero-3-phosphocholine + Fatty acid (R01316, EC 3.1.1.32). Catalysed by phospholipase A1/A2: LVJ86_06990.
* sn-Glycero-3-phosphocholine => sn-Glycerol 3-phosphate + Choline. sn-Glycero-3-phosphocholine + H2O <=> Choline + sn-Glycerol 3-phosphate (R01030, EC 3.1.4.46). Catalysed by glycerophosphoryl diester phosphodiesterase: glpQ (LVJ86_01460).
* sn-Glycerol 3-phosphate <=> Glycerone phosphate. sn-Glycerol 3-phosphate + NAD+ <=> Glycerone phosphate + NADH + H+ (R00842, EC 1.1.1.94). Catalysed by glycerol-3-phosphate dehydrogenase (NAD(P)+): LVJ86_01705.
* 1-Acyl-sn-glycerol 3-phosphate => Phosphatidate. Phosphatidate + CoA <=> 1-Acyl-sn-glycerol 3-phosphate + Acyl-CoA (R02241, EC 2.3.1.51). Catalysed by 1-acyl-sn-glycerol-3-phosphate acyltransferase: LVJ86_02685, LVJ86_02840.
* sn-Glycerol 3-phosphate <=> Glycerone phosphate. sn-Glycerol 3-phosphate + NADP+ <=> Glycerone phosphate + NADPH + H+ (R00844, EC 1.1.1.94). Catalysed by glycerol-3-phosphate dehydrogenase (NAD(P)+): LVJ86_01705.
* sn-Glycerol 3-phosphate => 1-Acyl-sn-glycerol 3-phosphate. Acyl phosphate + sn-Glycerol 3-phosphate <=> 1-Acyl-sn-glycerol 3-phosphate + Orthophosphate (R12241, EC 2.3.1.275). Catalysed by acyl phosphate:glycerol-3-phosphate acyltransferase: plsY (LVJ86_06675).
* Phosphatidylserine => 2-Acyl-sn-glycero-3-phosphoserine. Phosphatidylserine + H2O <=> 2-Acyl-sn-glycero-3-phosphoserine + Fatty acid (R04034, EC 3.1.1.32). Catalysed by phospholipase A1/A2: LVJ86_06990.
* Phosphatidylethanolamine => 1-Acyl-sn-glycero-3-phosphoethanolamine. Phosphatidylethanolamine + H2O <=> 1-Acyl-sn-glycero-3-phosphoethanolamine + Fatty acid (R02053, EC 3.1.1.4). Catalysed by phospholipase A1/A2: LVJ86_06990.
* sn-Glycero-3-phosphoethanolamine => Ethanolamine + sn-Glycerol 3-phosphate. sn-Glycero-3-phosphoethanolamine + H2O <=> Ethanolamine + sn-Glycerol 3-phosphate (R01470, EC 3.1.4.46). Catalysed by glycerophosphoryl diester phosphodiesterase: glpQ.
* Phosphatidylethanolamine => 2-Acyl-sn-glycero-3-phosphoethanolamine. Phosphatidylethanolamine + H2O <=> 2-Acyl-sn-glycero-3-phosphoethanolamine + Fatty acid (R02054, EC 3.1.1.32). Catalysed by phospholipase A1/A2: LVJ86_06990.
* CDP-diacylglycerol => Phosphatidylglycerophosphate. CDP-diacylglycerol + sn-Glycerol 3-phosphate <=> CMP + Phosphatidylglycerophosphate (R01801, EC 2.7.8.5). Catalysed by CDP-diacylglycerol---glycerol-3-phosphate 3-phosphatidyltransferase: pgsA (LVJ86_02180).
* Phosphatidylglycerophosphate => Phosphatidylglycerol. Phosphatidylglycerophosphate + H2O <=> Phosphatidylglycerol + Orthophosphate (R02029, EC 3.1.3.27). Catalysed by phosphatidylglycerophosphatase A: LVJ86_09275.
* Phosphatidylglycerol => Cardiolipin. 2 Phosphatidylglycerol <=> Cardiolipin + Glycerol (R07390, EC 2.7.8.-). Catalysed by cardiolipin synthase A/B: cls (LVJ86_08555), LVJ86_08975.
* Phosphatidylglycerol => Cardiolipin. Phosphatidylglycerol + Phosphatidylethanolamine <=> Cardiolipin + Ethanolamine (R11062, EC 2.7.8.-). Catalysed by cardiolipin synthase C: LVJ86_06835.

[Modules complete in this genome]
* Phosphatidylethanolamine (PE) biosynthesis, PA => PS => PE (M00093)
